Organism: Orlajensenia leifsoniae. Proteins placed by automatic annotation (unreviewed entries).

Sub-pathway: L-homoserine from L-aspartate
Step 1 of 3: aspartate kinase (EC 2.7.2.4). Genes: E4M00_12770 (A0A4Y9QWZ6)
  L-aspartate + ATP = 4-phospho-L-aspartate + ADP [RHEA:23776]
Step 2 of 3: aspartate-semialdehyde dehydrogenase (EC 1.2.1.11). Genes: asd (E4M00_12775, A0A4Y9QXW6)
  L-aspartate 4-semialdehyde + phosphate + NADP(+) = 4-phospho-L-aspartate + NADPH + H(+) [RHEA:24284]
Step 3 of 3: homoserine dehydrogenase (EC 1.1.1.3). Genes: E4M00_13895 (A0A4Y9QV75)
  L-homoserine + NAD(+) = L-aspartate 4-semialdehyde + NADH + H(+) [RHEA:15757]
  L-homoserine + NADP(+) = L-aspartate 4-semialdehyde + NADPH + H(+) [RHEA:15761]

Sub-pathway: L-methionine from L-homocysteine (MetH route)
Step 1 of 1: methionine synthase (EC 2.1.1.13). Genes: metH (E4M00_03855, A0A4Y9R904)
  (6S)-5-methyl-5,6,7,8-tetrahydrofolate + L-homocysteine = (6S)-5,6,7,8-tetrahydrofolate + L-methionine [RHEA:11172]

Sub-pathway: O-acetyl-L-homoserine from L-homoserine
Step 1 of 1: homoserine O-acetyltransferase (EC 2.3.1.31). Genes: metXA (E4M00_14040, A0A4Y9QXL1)
  L-homoserine + acetyl-CoA = O-acetyl-L-homoserine + CoA [RHEA:13701]

Not placed at a step:
Other members. Genes: metE (E4M00_13200, A0A4Y9R0N0)

Pathway: L-methionine biosynthesis via de novo pathway (amino-acid biosynthesis) in Orlajensenia leifsoniae.
